Gravitropism under normal or artificial gravity environments

Organism: Arachis ipaensis
Source: Plant Reactome R-AIP-9826798; GO: gravitropism (GO:0009630)

Inferred computationally, by protein orthology, from the curated rice pathway; names of forms and residue numbers follow that pathway's proteins.

Part of: Responses to stimuli: abiotic stimuli and stresses
Child pathways:
- Regulation of seed germination and coleoptile growth under submergence and normal gravity environment
- Root gravitropism
- Shoot gravitropism: development, growth, and architecture of shoot in response to gravity

Members (sub-pathways included) (78): Araip.0J9BI, Araip.1UL19, Araip.2974Q, Araip.2D5JR, Araip.2H669, Araip.35C4F, Araip.37A6I, Araip.3H9YN, Araip.40IWR, Araip.43XHM, Araip.58PH8, Araip.59R5M, Araip.68K5U, Araip.6ME1P, Araip.6Z4YF, Araip.75R05, Araip.7YZ85, Araip.8J9ZU, Araip.8R33D, Araip.953XL, Araip.95ZZJ, Araip.A9XWC, Araip.AJZ7U, Araip.BH6DK, Araip.C7RCE, Araip.D7QWM, Araip.DDD6V, Araip.E514L, Araip.EDF1T, Araip.EDV8G, Araip.EKA65, Araip.EZY92, Araip.FB29M, Araip.FY8VC, Araip.FZ3N9, Araip.G1DUK, Araip.G4UQ7, Araip.GDQ5V, Araip.GM90H, Araip.H7WTN, Araip.HQ9VR, Araip.HYG6U, Araip.IZZ7G, Araip.JKM82, Araip.K2TUF, Araip.KM2FA, Araip.L12RP, Araip.L4X0W, Araip.M724S, Araip.MIM63, Araip.MNC08, Araip.N0GNU, Araip.N9ZCQ, Araip.NI3BX, Araip.NJG8K, Araip.Q8QU5, Araip.QJB99, Araip.QK802, Araip.RF30U, Araip.RJ87T, Araip.S3VSZ, Araip.SDL5P, Araip.T0LEM, Araip.T7YD7, Araip.TE0TX, Araip.U6ER1, Araip.U8SW2, Araip.V919Q, Araip.VH9A8, Araip.W5573, Araip.W7HYQ, Araip.WD1BB, Araip.WW4BP, Araip.WW4C8, Araip.X5LQU, Araip.YBJ1A, Araip.ZM5V6, Araip.ZWY76
Oryza sativa Japonica Group genes: CPK13, CPK5, RBOHE, RBOHF